RNA biosynthesis > RNA polymerase II-dependent transcription > transcription initiation > TFIIh basal transcription factor complex > CAK kinase module > cyclin component
Olea europaea, MapMan bin assignment (PLAZA 5.0)

Identifier: 15.3.3.5.2.1
Parent bin: RNA biosynthesis > RNA polymerase II-dependent transcription > transcription initiation > TFIIh basal transcription factor complex > CAK kinase module

Genes assigned to this bin (1):
- Oeu012104.3
